# Igkv19-93
Organism: Mus musculus (translated from human by orthology)
Identifier: A0A0G2JFZ3

Regulation collected from pathway and interaction resources:
Binding partners, no direction known: Igkv19-93 [DIP, HINT, IntAct; PMID 20462490, 18400753, 18768467, 24157440, 9990143]